Trehalose biosynthesis in Knoellia subterranea KCTC 19937

Class: Glycan biosynthesis. Proteins placed by automatic annotation (unreviewed entries).

Other members. Genes: N803_01450 (A0A0A0JR28)
